# Ribosome - Candidatus Profftia lariciata
KEGG pathway plar03010
Organism: Candidatus Profftia lariciata (Prokaryotes > Bacteria > Enterobacteria > Profftia)
The steps and any description are KEGG's general ones. This genome's genes are matched to them by orthology.
Class: Genetic Information Processing > Translation

## Genes
GII40_00536: 16S ribosomal RNA [K01977]
GII40_00497: 23S ribosomal RNA [K01980]
GII40_00498: 5S ribosomal RNA [K01985]
rpsA (GII40_00254): 30S ribosomal protein S1 [K02945]
rpsB (GII40_00364): 30S ribosomal protein S2 [K02967]
rpsC (GII40_00444): 30S ribosomal protein S3 [K02982]
rpsD (GII40_00426): 30S ribosomal protein S4 [K02986]
rpsE (GII40_00433): 30S ribosomal protein S5 [K02988]
rpsF (GII40_00150): 30S ribosomal protein S6 [K02990]
rpsG (GII40_00388): 30S ribosomal protein S7 [K02992]
rpsH (GII40_00436): 30S ribosomal protein S8 [K02994]
rpsI (GII40_00525): 30S ribosomal protein S9 [K02996]
rpsJ (GII40_00451): 30S ribosomal protein S10 [K02946]
rpsK (GII40_00427): 30S ribosomal protein S11 [K02948]
rpsL (GII40_00387): 30S ribosomal protein S12 [K02950]
rpsM (GII40_00428): 30S ribosomal protein S13 [K02952]
rpsN (GII40_00437): 30S ribosomal protein S14 [K02954]
rpsO (GII40_00340): 30S ribosomal protein S15 [K02956]
rpsP (GII40_00055): 30S ribosomal protein S16 [K02959]
rpsQ (GII40_00441): 30S ribosomal protein S17 [K02961]
rpsR (GII40_00151): 30S ribosomal protein S18 [K02963]
rpsS (GII40_00446): 30S ribosomal protein S19 [K02965]
rpsT (GII40_00616): 30S ribosomal protein S20 [K02968]
rpsU (GII40_00379): 30S ribosomal protein S21 [K02970]
rplA (GII40_00097): 50S ribosomal protein L1 [K02863]
rplB (GII40_00447): 50S ribosomal protein L2 [K02886]
rplC (GII40_00450): 50S ribosomal protein L3 [K02906]
rplD (GII40_00449): 50S ribosomal protein L4 [K02926]
rplE (GII40_00438): 50S ribosomal protein L5 [K02931]
rplF (GII40_00435): 50S ribosomal protein L6 [K02933]
rplI (GII40_00152): 50S ribosomal protein L9 [K02939]
rplJ (GII40_00098): 50S ribosomal protein L10 [K02864]
rplK (GII40_00096): 50S ribosomal protein L11 [K02867]
rplL (GII40_00099): 50S ribosomal protein L7/L12 [K02935]
rplM (GII40_00524): 50S ribosomal protein L13 [K02871]
rplN (GII40_00440): 50S ribosomal protein L14 [K02874]
rplO (GII40_00431): 50S ribosomal protein L15 [K02876]
rplP (GII40_00443): 50S ribosomal protein L16 [K02878]
rplQ (GII40_00424): 50S ribosomal protein L17 [K02879]
rplR (GII40_00434): 50S ribosomal protein L18 [K02881]
rplS (GII40_00052): 50S ribosomal protein L19 [K02884]
rplT (GII40_00324): 50S ribosomal protein L20 [K02887]
rplU (GII40_00581): 50S ribosomal protein L21 [K02888]
rplV (GII40_00445): 50S ribosomal protein L22 [K02890]
rplW (GII40_00448): 50S ribosomal protein L23 [K02892]
rplX (GII40_00439): 50S ribosomal protein L24 [K02895]
rplY (GII40_00508): 50S ribosomal protein L25 [K02897]
rpmA (GII40_00580): 50S ribosomal protein L27 [K02899]
rpmB (GII40_00305): 50S ribosomal protein L28 [K02902]
rpmC (GII40_00442): 50S ribosomal protein L29 [K02904]
rpmD (GII40_00432): 50S ribosomal protein L30 [K02907]
rpmE (GII40_00405): 50S ribosomal protein L31 [K02909]
rpmF (GII40_00496): 50S ribosomal protein L32 [K02911]
rpmG (GII40_00276): 50S ribosomal protein L33 [K02913]
rpmH (GII40_00227): 50S ribosomal protein L34 [K02914]
rpmI (GII40_00325): 50S ribosomal protein L35 [K02916]
rpmJ (GII40_00429): 50S ribosomal protein L36 [K02919]
